# Ubiquinone and other terpenoid-quinone biosynthesis - Venatoribacter cucullus
KEGG pathway vcw00130
Organism: Venatoribacter cucullus (Prokaryotes > Bacteria > other Gammaproteobacteria > Venatoribacter)
Projected from a reference pathway through KEGG orthologs, so not all of it need apply to this organism.
Class: Metabolism > Metabolism of cofactors and vitamins

Ubiquinone (UQ), also called coenzyme Q, and plastoquinone (PQ) are electron carriers in oxidative phosphorylation and photosynthesis, respectively. The quinoid nucleus of ubiquinone is derived from the shikimate pathway; 4-hydroxybenzoate is directly formed from chorismate in bacteria, while it can be formed from either chorismate or tyrosine in yeast. The following biosynthesis of terpenoid moiety involves reactions of prenylation, decarboxylation, and three hydroxylations alternating with three methylations. The order of these reactions are somewhat different between bacteria and yeast. Phylloquinone (vitamin K1), menaquinone (vitamin K2), and tocopherol (vitamin E) are fat-soluble vitamins. Phylloquinone is a compound present in all photosynthetic plants serving as a cofactor for photosystem I-mediated electron transport. Menaquinone is an obligatory component of the electron-transfer pathway in bacteria.

Ubiquinone biosynthesis, prokaryotes, chorismate (+ polyprenyl-PP) => ubiquinol (module M00117, complete in this genome)
Step 1: Chorismate <=> 4-Hydroxybenzoate. 4-Hydroxybenzoate + Pyruvate <=> Chorismate (R01302, EC 4.1.3.40). Catalysed by chorismate lyase: GJQ55_00585.
Step 2: 4-Hydroxybenzoate + all-trans-Polyprenyl diphosphate => 4-Hydroxy-3-polyprenylbenzoate. all-trans-Polyprenyl diphosphate + 4-Hydroxybenzoate <=> 4-Hydroxy-3-polyprenylbenzoate + Diphosphate (R05000, EC 2.5.1.39). Catalysed by 4-hydroxybenzoate polyprenyltransferase: GJQ55_00580.
Step 3: 4-Hydroxy-3-polyprenylbenzoate => 2-Polyprenylphenol. 2-Polyprenylphenol + CO2 <=> 4-Hydroxy-3-polyprenylbenzoate (R04985, EC 4.1.1.98). Catalysed by 4-hydroxy-3-polyprenylbenzoate decarboxylase: ubiD (GJQ55_13020); flavin prenyltransferase: GJQ55_02790.
Step 4: 2-Polyprenylphenol => 2-Polyprenyl-6-hydroxyphenol. 2-Polyprenylphenol + NADPH + H+ + Oxygen <=> 2-Polyprenyl-6-hydroxyphenol + NADP+ + H2O (R08768, EC 1.14.13.240). Catalysed by 2-polyprenylphenol 6-hydroxylase: GJQ55_00480.
Step 5: 2-Polyprenyl-6-hydroxyphenol => 2-Polyprenyl-6-methoxyphenol. 2-Polyprenyl-6-hydroxyphenol + S-Adenosyl-L-methionine <=> 2-Polyprenyl-6-methoxyphenol + S-Adenosyl-L-homocysteine (R08769, EC 2.1.1.222). Catalysed by 2-polyprenyl-6-hydroxyphenyl methylase / 3-demethylubiquinone-9 3-methyltransferase: ubiG (GJQ55_09100).
Step 6: 2-Polyprenyl-6-methoxyphenol => 2-Methoxy-6-all-trans-polyprenyl-1,4-benzoquinol. 2-Polyprenyl-6-methoxyphenol + Oxygen <=> 2-Methoxy-6-all-trans-polyprenyl-1,4-benzoquinol + H2O (R12658, EC 1.14.13.-). Catalysed by 2-octaprenyl-6-methoxyphenol hydroxylase: ubiH (GJQ55_00475).
Step 7: 2-Methoxy-6-all-trans-polyprenyl-1,4-benzoquinol => 5-Methoxy-2-methyl-3-(all-trans-polyprenyl)benzene-1,4-diol. S-Adenosyl-L-methionine + 2-Methoxy-6-all-trans-polyprenyl-1,4-benzoquinol <=> S-Adenosyl-L-homocysteine + 5-Methoxy-2-methyl-3-(all-trans-polyprenyl)benzene-1,4-diol (R09737, EC 2.1.1.201). Catalysed by demethylmenaquinone methyltransferase / 2-methoxy-6-polyprenyl-1,4-benzoquinol methylase: ubiE (GJQ55_00820).
Step 8: 5-Methoxy-2-methyl-3-(all-trans-polyprenyl)benzene-1,4-diol => 3-Demethylubiquinol. 5-Methoxy-2-methyl-3-(all-trans-polyprenyl)benzene-1,4-diol + Reduced acceptor + Oxygen <=> 3-Demethylubiquinol + Acceptor + H2O (R12067, EC 1.14.99.60). Catalysed by 3-demethoxyubiquinol 3-hydroxylase: coq7 (GJQ55_10730).
Step 9: 3-Demethylubiquinol => Ubiquinol. S-Adenosyl-L-methionine + 3-Demethylubiquinol <=> S-Adenosyl-L-homocysteine + Ubiquinol (R12657, EC 2.1.1.64). Catalysed by 2-polyprenyl-6-hydroxyphenyl methylase / 3-demethylubiquinone-9 3-methyltransferase: ubiG.

Further reactions
  1,4-Dihydroxy-2-naphthoyl-CoA => 1,4-Dihydroxy-2-naphthoate. 1,4-Dihydroxy-2-naphthoyl-CoA + H2O <=> 1,4-Dihydroxy-2-naphthoate + CoA (R07262, EC 3.1.2.28). Catalysed by 1,4-dihydroxy-2-naphthoyl-CoA hydrolase: GJQ55_01520.
  1,4-Dihydroxy-2-naphthoate + all-trans-Polyprenyl diphosphate => Demethylmenaquinol. all-trans-Polyprenyl diphosphate + 1,4-Dihydroxy-2-naphthoate <=> Demethylmenaquinol + Diphosphate + CO2 (R10757, EC 2.5.1.74). Catalysed by 1,4-dihydroxy-2-naphthoate polyprenyltransferase: GJQ55_12820.
  Demethylmenaquinol => Menaquinol. Demethylmenaquinol + S-Adenosyl-L-methionine <=> Menaquinol + S-Adenosyl-L-homocysteine (R09736, EC 2.1.1.163). Catalysed by demethylmenaquinone methyltransferase / 2-methoxy-6-polyprenyl-1,4-benzoquinol methylase: ubiE.
  Phylloquinone => Phylloquinol. Phylloquinone + NADH + H+ <=> Phylloquinol + NAD+ (R03816, EC 1.6.5.2). Catalysed by NAD(P)H dehydrogenase (quinone): wrbA (GJQ55_04730).
  Links 2-Polyprenyl-3-methyl-6-methoxy-1,4-benzoquinone and 2-Polyprenyl-3-methyl-5-hydroxy-6-methoxy-1,4-benzoquinone. 2-Polyprenyl-3-methyl-6-methoxy-1,4-benzoquinone + Reduced acceptor + Oxygen <=> 2-Polyprenyl-3-methyl-5-hydroxy-6-methoxy-1,4-benzoquinone + Acceptor + H2O (R08775, EC 1.14.13.-). Catalysed by 3-demethoxyubiquinol 3-hydroxylase: coq7.
  Menaquinone => Menaquinol. Menaquinone + H+ + NADH <=> Menaquinol + NAD+ (R02964, EC 1.6.5.2). Catalysed by NAD(P)H dehydrogenase (quinone): wrbA.
  4-Hydroxybenzoyl-CoA => 4-Hydroxybenzoate. 4-Hydroxybenzoyl-CoA + H2O <=> 4-Hydroxybenzoate + CoA (R01301, EC 3.1.2.23). Catalysed by 4-hydroxybenzoyl-CoA thioesterase: ybgC (GJQ55_08540).
  2-Polyprenyl-6-methoxyphenol + Oxygen <=> 2-Polyprenyl-6-methoxy-1,4-benzoquinone + H2O (R08773, EC 1.14.13.-). Catalysed by 2-octaprenyl-6-methoxyphenol hydroxylase: ubiH.
  2-Polyprenyl-6-methoxy-1,4-benzoquinone + S-Adenosyl-L-methionine <=> 2-Polyprenyl-3-methyl-6-methoxy-1,4-benzoquinone + S-Adenosyl-L-homocysteine (R08774). Catalysed by demethylmenaquinone methyltransferase / 2-methoxy-6-polyprenyl-1,4-benzoquinol methylase: ubiE.

Modules complete in this genome
  Ubiquinone biosynthesis, prokaryotes, chorismate (+ polyprenyl-PP) => ubiquinol (M00117)
  Ubiquinone biosynthesis, O2-independent, prokaryotes, chorismate (+ polyprenyl-PP) => ubiquinol (M00989)
